Organism: Rickettsia asembonensis. Proteins placed by automatic annotation (unreviewed entries).

Sub-pathway: heme A from heme O
Step 1 of 1: heme a synthase (EC 1.17.99.9). Genes: ctaA (SB78_00885, A0A0C2MPS5)
  Fe(II)-heme o + 2 A + H2O = Fe(II)-heme a + 2 AH2 [RHEA:63388]

Pathway: heme A biosynthesis (porphyrin-containing compound metabolism) in Rickettsia asembonensis.
